Complex: Predicted complex RNF25-UBE2D2-UBE2D3
Organism: Homo sapiens
Complex Portal accession: CPX-19146

Components:
1. UBE2D3 (Ubiquitin-conjugating enzyme E2 D3, UniProt P61077)
2. UBE2D2 (Ubiquitin-conjugating enzyme E2 D2, UniProt P62837)
3. RNF25 (E3 ubiquitin-protein ligase RNF25, UniProt Q96BH1)

hu.MAP: huMAP3_00310.1
Evidence: machine learning method evidence used in automatic assertion (ECO:0008004)